NAD(+) biosynthesis in Streptomyces adustus

Class: Cofactor biosynthesis. Proteins placed by automatic annotation (unreviewed entries).

Sub-pathway: iminoaspartate from L-aspartate (oxidase route)
Step 1 of 1: L-aspartate oxidase (EC 1.4.3.16). Genes: FNH09_14055 (A0A5N8VEE2)
  L-aspartate + O2 = iminosuccinate + H2O2 [RHEA:25876]

Sub-pathway: nicotinate D-ribonucleotide from nicotinate
Step 1 of 1: nicotinate phosphoribosyltransferase (EC 6.3.4.21). Genes: FNH09_28915 (A0A5N8VIS3)
  5-phospho-alpha-D-ribose 1-diphosphate + nicotinate + ATP + H2O = nicotinate beta-D-ribonucleotide + ADP + phosphate + diphosphate [RHEA:36163]

Sub-pathway: quinolinate from L-kynurenine
Step 2 of 3: kynureninase (EC 3.7.1.3). Genes: kynU (FNH09_11595, A0A5N8VCY5)
  L-kynurenine + H2O = anthranilate + L-alanine + H(+) [RHEA:16813]
  3-hydroxy-L-kynurenine + H2O = 3-hydroxyanthranilate + L-alanine + H(+) [RHEA:25143]

Sub-pathway: quinolinate from iminoaspartate
Step 1 of 1: quinolinate synthase (EC 2.5.1.72). Genes: nadA (FNH09_10735, A0A5N8VCJ2)
  iminosuccinate + dihydroxyacetone phosphate = quinolinate + phosphate + 2 H2O + H(+) [RHEA:25888]

Sub-pathway: nicotinate D-ribonucleotide from quinolinate
Step 1 of 1: nicotinate-nucleotide diphosphorylase (carboxylating) (EC 2.4.2.19). Genes: FNH09_14050 (A0A5N8VE51)
  nicotinate beta-D-ribonucleotide + CO2 + diphosphate = quinolinate + 5-phospho-alpha-D-ribose 1-diphosphate + 2 H(+) [RHEA:12733]

Sub-pathway: deamido-NAD(+) from nicotinate D-ribonucleotide
Step 1 of 1: nicotinate-nucleotide adenylyltransferase (EC 2.7.7.18). Genes: nadD (FNH09_12595, A0A5N8VDP8)
  nicotinate beta-D-ribonucleotide + ATP + H(+) = deamido-NAD(+) + diphosphate [RHEA:22860]

Sub-pathway: NAD(+) from deamido-NAD(+) (L-Gln route)
Step 1 of 1: NAD(+) synthase (glutamine-hydrolyzing) (EC 6.3.5.1). Genes: nadE (FNH09_05930, A0A5N8V6S3)
  deamido-NAD(+) + L-glutamine + ATP + H2O = L-glutamate + AMP + diphosphate + NAD(+) + H(+) [RHEA:24384]
